(R)-pantothenate biosynthesis in Solemya elarraichensis gill symbiont

Class: Cofactor biosynthesis. Proteins placed by automatic annotation (unreviewed entries).

Sub-pathway: (R)-pantoate from 3-methyl-2-oxobutanoate
Step 1 of 2: 3-methyl-2-oxobutanoate hydroxymethyltransferase (EC 2.1.2.11). Genes: panB (BOW52_01230, A0A1T2LCM7)
  (6R)-5,10-methylene-5,6,7,8-tetrahydrofolate + 3-methyl-2-oxobutanoate + H2O = 2-dehydropantoate + (6S)-5,6,7,8-tetrahydrofolate [RHEA:11824]

Sub-pathway: beta-alanine from L-aspartate
Step 1 of 1: aspartate 1-decarboxylase (EC 4.1.1.11). Genes: panD (BOW52_01255, A0A1T2LCS0)
  L-aspartate + H(+) = beta-alanine + CO2 [RHEA:19497]

Sub-pathway: (R)-pantothenate from (R)-pantoate and beta-alanine
Step 1 of 1: pantoate--beta-alanine ligase (AMP-forming) (EC 6.3.2.1). Genes: panC (BOW52_01235, A0A1T2LCM4)
  (R)-pantoate + beta-alanine + ATP = (R)-pantothenate + AMP + diphosphate + H(+) [RHEA:10912]
